phospholipid remodeling (phosphatidate, yeast)

Organism: Zea mays Tzi8
Source: MaizeGDB_E2P2_Tzi8 E2P2 pathway table (computationally predicted pathway/genome database)

Identifier: PWY-7417
Pathway class: Phospholipid Biosynthesis
Linked pathways: bisoleoyl phosphatidate -> superpathway phosphatidate biosynthesis (yeast) -> diacylglycerol and triacylglycerol biosynthesis
Evidence in the reference record: experimental
References: PMID 22345606, 14321173, 31173, 14413818, 17726007, 16339082, 20332534, 22090344, 19608739, 7871882, 16135509, 16267052, 20016004, 8408076, 1767529

Summary (from the reference record of this pathway):
The homeostasis of glycerophospholipids constitutes an indispensable element for buildup, maintenance and component dynamics of cell membranes in all organisms. The many different phospholipid molecular species found in yeast basically vary in their composition of fatty acids esterified to the sn-1 and sn-2 position of a phosphorylated glycerol and a head group which can either be a choline, ethanolamine, L-serine, myo-inositol or the one phospholipid without a head group, i.e. phosphatidate (for example 1-18:1-2-18:1-phosphatidylethanolamine) [PMID 14321173, 22345606]. After the de novo synthesis of phospholipids in the Kennedy pathway (see diacylglycerol and triacylglycerol biosynthesis, phosphatidylcholine biosynthesis I) glycerophospholipids can be degraded (see triacylglycerol degradation, phospholipids degradation) and remodeled (this pathway; see also phospholipid remodeling (phosphatidylethanolamine) and phospholipid remodeling (phosphatidate, yeast)). The latter has been proposed by William E.M. Lands [PMID 14413818] who describes in the eponymous 'Lands cycle' a de-acylation-re-acylation process of phospholipids typically characterized by saturated acyl chains at the sn-1 and unsaturated acyl chains at the sn-2 position [PMID 7871882].

This remodeling process starts with the de-acylation at the sn-2 position of phospholipids catalyzed by phospholipases (e.g. phospholipase A2) generating the corresponding lyso-phospholipids. The resulting lyso-phospholipids represent the substrates for acyl-CoA dependent lyso-phospholipid acyltransferases or phospholipid transacylases which can re-acylate the sn-2 position. Generally, the Lands cycle constitutes an exchange of fatty acids at the sn-2 position which is an substantial factor in the maintenance of the homeostasis of phospholipids [PMID 17010666]. This de- and re-acylation process translates into many physiological functions, for example increasing membrane fluidity through a higher percentage of unsaturated acyl chains, re-esterification of exogenous lyso-phospholipids [PMID 17726007], buffering excess toxic fatty acids [PMID 22090344, 19608739] and maintenance of the intrinsic membrane curvature necessary to preserve membrane integrity [PMID 16339082, 31173].

Phosphatidate (PA) is a central metabolite for the biosynthesis of major phospholipids such as phosphatidylcholine (PC), phosphatidylethanolamine (PE), phosphatidylserine (PS) and phosphatidylinositol (PI) because they are synthesized through the metabolization of PA via the CDP-diacylglycerol pathway (see CDP-diacylglycerol biosynthesis I) [PMID 20332534]. It is not unexpected therefore that many of the lyso-phospholipid acyltransferases accept lyso-phosphatidate, e.g. 1-oleoyl-sn-glycerol 3-phosphate as substrate and re-esterify it to the corresponding phosphatidate molecular species, e.g. bisoleoyl phosphatidate with varying efficiency. Besides the triacylglycerol lipases TGL4p [PMID 16135509, 16267052, 20332534] and TGL5p [PMID 16135509, 20016004] which also demonstrated oleoyl-CoA:lysophosphatidate acyltransferase (LPAT) activity the major LPATs in Saccharomyces cerevisiae are SLC1p [PMID 8408076, 1767529] and LOA1p [PMID 22090344] which have both a dual location at the endoplasmatic reticulum and lipid droplets in the yeast cell. The reverse reaction, i.e. deacylation of phosphatidate by a phospholipase A2 activity as shown for TGL4p is possible but remains to be shown.

Steps:
1. 1-oleoyl-sn-glycerol 3-phosphate + oleoyl-CoA => bisoleoyl phosphatidate + coenzyme A (EC 2.3.1.51; RXN-15043)
   enzyme: 1-acylglycerol-3-phosphate O-acyltransferase, encoded by Zm00042ab105510, Zm00042ab118200, Zm00042ab156240, Zm00042ab171290, Zm00042ab230320, Zm00042ab305370
   follows step 2
2. bisoleoyl phosphatidate + H2O => 1-oleoyl-sn-glycerol 3-phosphate + oleate + H+ (EC 3.1.1.4; RXN-15068)
   enzyme: phospholipase A2, encoded by Zm00042ab011470, Zm00042ab011940, Zm00042ab019320, Zm00042ab025660, Zm00042ab032660, Zm00042ab038410, Zm00042ab039110, Zm00042ab039120, Zm00042ab039130, Zm00042ab052170, Zm00042ab052180, Zm00042ab061270, Zm00042ab098790, Zm00042ab098890, Zm00042ab103370, Zm00042ab113500, Zm00042ab118050, Zm00042ab118110, Zm00042ab123390, Zm00042ab151010, Zm00042ab172070, Zm00042ab193820, Zm00042ab198620, Zm00042ab205910, Zm00042ab226020, Zm00042ab228190, Zm00042ab234170, Zm00042ab270490, Zm00042ab328910, Zm00042ab390820, Zm00042ab470340

Genes (37): Zm00042ab105510, Zm00042ab118200, Zm00042ab156240, Zm00042ab171290, Zm00042ab230320, Zm00042ab305370, Zm00042ab011470, Zm00042ab011940, Zm00042ab019320, Zm00042ab025660, Zm00042ab032660, Zm00042ab038410, Zm00042ab039110, Zm00042ab039120, Zm00042ab039130, Zm00042ab052170, Zm00042ab052180, Zm00042ab061270, Zm00042ab098790, Zm00042ab098890, Zm00042ab103370, Zm00042ab113500, Zm00042ab118050, Zm00042ab118110, Zm00042ab123390, Zm00042ab151010, Zm00042ab172070, Zm00042ab193820, Zm00042ab198620, Zm00042ab205910, Zm00042ab226020, Zm00042ab228190, Zm00042ab234170, Zm00042ab270490, Zm00042ab328910, Zm00042ab390820, Zm00042ab470340
